Purine nucleoside salvage in Bipolaris maydis C5

Class: Purine metabolism. Proteins placed by automatic annotation (unreviewed entries).

Member: purine-nucleoside phosphorylase (EC 2.4.2.1). Genes: COCHEDRAFT_1213631 (M2U1Z6)
  a purine D-ribonucleoside + phosphate = a purine nucleobase + alpha-D-ribose 1-phosphate [RHEA:19805]
